Organism: Vaccinium macrocarpon
Source: MapMan bin assignment (PLAZA 5.0)

Genes assigned to this bin (1):
- vmacro13231

MapMan bin: Vesicle trafficking > exocytic trafficking > Exocyst complex > component SEC10
Identifier: 22.5.1.6
Parent bin: Vesicle trafficking > exocytic trafficking > Exocyst complex
